One subsystem of EMBL GEMs Mycobacterium kyorinense E861, a genome-scale metabolic model of Mycobacterium kyorinense E861: 116 reactions and 101 genes.
The model file names no subsystems; reactions are grouped by the subsystem or pathway that their identifiers have in BiGG, VMH, KEGG or MetaCyc, so a group may be only a fragment of its pathway.

- Chorismate + L-Glutamine => 4-amino-4-deoxychorismate + L-Glutamate in the cytosol. 4-amino-4-deoxychorismate synthase (EC 2.6.1.85), encoded by WP_065014548.1 and WP_065015429.1.
- 4-amino-4-deoxychorismate => 4-Aminobenzoate + H+ + Pyruvate in the cytosol. 4-aminobenzoate synthase (EC 4.1.3.38), encoded by WP_065012961.1 or WP_065014036.1.
- 4-Aminobenzoate + 6-hydroxymethyl-dihydropterin pyrophosphate => Dihydropteroate + Diphosphate in the cytosol. Dihydropteroate synthase (EC 2.5.1.15), encoded by WP_065015135.1 or WP_065016179.1.
- ATP + Dihydropteroate + L-Glutamate => ADP + 7,8-Dihydrofolate + H+ + Phosphate in the cytosol. Dihydrofolate synthase (EC 6.3.2.17), encoded by WP_065016726.1.
- 7,8-Dihydrofolate + H+ + NADPH <=> NADP+ + 5,6,7,8-Tetrahydrofolate in the cytosol. Dihydrofolate reductase (EC 1.5.1.3), encoded by WP_065016366.1.
- Glyceraldehyde 3-phosphate + H+ + Pyruvate => CO2 + 1-deoxy-D-xylulose 5-phosphate in the cytosol. 1-deoxy-D-xylulose 5-phosphate synthase (EC 2.2.1.7), encoded by WP_065016303.1.
- 1-deoxy-D-xylulose 5-phosphate + H+ + NADPH => 2-C-methyl-D-erythritol 4-phosphate + NADP+ in the cytosol. 1-deoxy-D-xylulose reductoisomerase (EC 1.1.1.267), encoded by WP_065015878.1.
- 2-C-methyl-D-erythritol 4-phosphate + CTP + H+ => 4-(cytidine 5'-diphospho)-2-C-methyl-D-erythritol + Diphosphate in the cytosol. 2-C-methyl-D-erythritol 4-phosphate cytidylyltransferase (EC 2.7.7.60), encoded by WP_082969461.1.
- 4-(cytidine 5'-diphospho)-2-C-methyl-D-erythritol + ATP => 2-phospho-4-(cytidine 5'-diphospho)-2-C-methyl-D-erythritol + ADP + H+ in the cytosol. 4-(cytidine 5'-diphospho)-2-C-methyl-D-erythritol kinase (EC 2.7.1.148), encoded by WP_065015450.1.
- 2-phospho-4-(cytidine 5'-diphospho)-2-C-methyl-D-erythritol => 2-C-methyl-D-erythritol 2,4-cyclodiphosphate + CMP in the cytosol. 2-C-methyl-D-erythritol 2,4-cyclodiphosphate synthase (EC 4.6.1.12), encoded by WP_065015100.1.
- 2-C-methyl-D-erythritol 2,4-cyclodiphosphate + NADH => 1-hydroxy-2-methyl-2-(E)-butenyl 4-diphosphate + H2O + NAD+ in the cytosol. 2C-methyl-D-erythritol 2,4 cyclodiphosphate dehydratase, encoded by WP_065015804.1.
- H+ + 1-hydroxy-2-methyl-2-(E)-butenyl 4-diphosphate + NADH => Dimethylallyl diphosphate + H2O + NAD+ in the cytosol. 1-hydroxy-2-methyl-2-(E)-butenyl 4-diphosphate reductase (dmpp) (EC 1.17.1.2), encoded by WP_065013155.1 or WP_065014158.1.
- Dimethylallyl diphosphate + Isopentenyl diphosphate => Geranyl diphosphate + Diphosphate in the cytosol. Dimethylallyltranstransferase (EC 2.5.1.1), encoded by WP_065016359.1.
- Geranyl diphosphate + Isopentenyl diphosphate => Farnesyl diphosphate + Diphosphate in the cytosol. Geranyltranstransferase (EC 2.5.1.10), encoded by WP_065013917.1 or WP_065014137.1 or WP_065016359.1.
- Farnesyl diphosphate + 5 Isopentenyl diphosphate => All-trans-Octaprenyl diphosphate + 5 Diphosphate in the cytosol. Octaprenyl pyrophosphate synthase (EC 2.5.1.90), encoded by WP_065012812.1 or WP_065016359.1.
- 1,4-Dihydroxy-2-naphthoate + H+ + All-trans-Octaprenyl diphosphate => 2-Demethylmenaquinol 8 + CO2 + Diphosphate in the cytosol. 1,4-dihydroxy-2-naphthoate octaprenyltransferase (EC 2.5.1.74), encoded by WP_065014675.1.
- Isopentenyl diphosphate <=> Dimethylallyl diphosphate in the cytosol. Isopentenyl-diphosphate D-isomerase (EC 5.3.3.2), encoded by WP_065013932.1.
- H+ + 1-hydroxy-2-methyl-2-(E)-butenyl 4-diphosphate + NADH => H2O + Isopentenyl diphosphate + NAD+ in the cytosol. 1-hydroxy-2-methyl-2-(E)-butenyl 4-diphosphate reductase (ipdp) (EC 1.17.1.2), encoded by WP_065013155.1 or WP_065014158.1.
- 1-deoxy-D-xylulose 5-phosphate + NAD+ + O-Phospho-4-hydroxy-L-threonine => CO2 + H+ + 2 H2O + NADH + Pyridoxine 5'-phosphate + Phosphate in the cytosol. Pyridoxine 5'-phosphate synthase, no gene assigned.
- O2 + Pyridoxine 5'-phosphate => Hydrogen peroxide + Pyridoxal 5'-phosphate in the cytosol. Pyridoxine 5'-phosphate oxidase (EC 1.4.3.5), encoded by WP_065013369.1 or WP_065013446.1.
- D-Alanine + Pyridoxal 5'-phosphate => Pyridoxamine 5'-phosphate + Pyruvate in the cytosol. D-alanine transaminase, encoded by WP_065014143.1.
- H2O + Pyridoxamine 5'-phosphate => Phosphate + Pyridoxamine in the cytosol. Hypothetical enyme (EC 3.1.3.74), no gene assigned.
- H2O + O2 + Pyridoxamine 5'-phosphate => Hydrogen peroxide + Ammonium + Pyridoxal 5'-phosphate in the cytosol. Pyridoxamine 5'-phosphate oxidase (EC 1.4.3.5), encoded by WP_065013369.1 or WP_065013446.1.
- L-Alanine + Pyridoxal 5'-phosphate => Pyridoxamine 5'-phosphate + Pyruvate in the cytosol. Alanine transaminase, encoded by WP_065014143.1.
- H2O + Pyridoxal 5'-phosphate => Phosphate + Pyridoxal in the cytosol. Pyridoxal 5-phosphate phosphatase (EC 3.1.3.74), encoded by WP_065012519.1 or WP_065015262.1.
- ATP + Pyridoxal => ADP + H+ + Pyridoxal 5'-phosphate in the cytosol. Pyridoxal kinase (EC 2.7.1.35), no gene assigned.
- H2O + Pyridoxine 5'-phosphate => Phosphate + Pyridoxine in the cytosol. Pyridoxine 5-phosphate phosphatase (EC 3.1.3.74), encoded by WP_065012519.1 or WP_065015262.1.
- ATP + L-Cysteine + 1-deoxy-D-xylulose 5-phosphate + L-Tyrosine => 4-Methyl-5-(2-phosphoethyl)-thiazole + L-Alanine + AMP + CO2 + H+ + H2O + Diphosphate + 4-Hydroxy-benzyl alcohol in the cytosol. Thiazole phosphate synthesis, encoded by WP_065015532.1 or WP_065015547.1.
- 2-Methyl-4-amino-5-hydroxymethylpyrimidine diphosphate + 4-Methyl-5-(2-phosphoethyl)-thiazole + H+ => Diphosphate + Thiamin monophosphate in the cytosol. Thiamine-phosphate diphosphorylase (EC 2.5.1.3), encoded by WP_065015530.1.
- ATP + Thiamin monophosphate => ADP + Thiamine diphosphate in the cytosol. Thiamine-phosphate kinase (EC 2.7.4.16), encoded by WP_065014323.1.
- 2-Oxoglutarate + H+ + Thiamine diphosphate => CO2 + Succinate semialdehyde-thiamin diphosphate anion in the cytosol. 2-oxoglutarate decarboxylase (EC 4.1.1.71), encoded by WP_065012714.1.
- Isochorismate + Succinate semialdehyde-thiamin diphosphate anion => 2-Succinyl-6-hydroxy-2,4-cyclohexadiene-1-carboxylate + Pyruvate + Thiamine diphosphate in the cytosol. 2-succinyl-6-hydroxy-2,4-cyclohexadiene 1-carboxylate synthase, encoded by WP_065012714.1.
- 2-Succinyl-6-hydroxy-2,4-cyclohexadiene-1-carboxylate => H2O + O-Succinylbenzoate in the cytosol. O-succinylbenzoate-CoA synthase (EC 4.2.1.113), encoded by WP_065012719.1.
- ATP + CoA + O-Succinylbenzoate => AMP + Diphosphate + O-Succinylbenzoyl-CoA in the cytosol. O-succinylbenzoate-CoA ligase (EC 6.2.1.26), encoded by WP_065014786.1 or WP_082969178.1.
- O-Succinylbenzoyl-CoA => CoA + 1,4-Dihydroxy-2-naphthoate in the cytosol. Naphthoate synthase (EC 4.1.3.36), encoded by WP_065012726.1 or WP_065013840.1 or WP_065015514.1.
- ATP + L-Cysteine + L-Glutamate => ADP + Gamma-L-Glutamyl-L-cysteine + H+ + Phosphate in the cytosol. Gamma-glutamylcysteine synthetase (EC 6.3.2.2), encoded by WP_065012858.1.
- ATP + Gamma-L-Glutamyl-L-cysteine + Glycine => ADP + Reduced glutathione + H+ + Phosphate in the cytosol. Glutathione synthetase (EC 6.3.2.3), no gene assigned.
- Oxidized glutathione + H+ + NADPH <=> 2 Reduced glutathione + NADP+ in the cytosol. Glutathione oxidoreductase (EC 1.8.1.7), encoded by WP_065015791.1.
- ATP + L-Glutamate + TRNA (Glu) => AMP + L-Glutamyl-tRNA(Glu) + Diphosphate in the cytosol. Glutamyl-tRNA synthetase (EC 6.1.1.24), no gene assigned.
- L-Glutamyl-tRNA(Glu) + H+ + NADPH => L-Glutamate 1-semialdehyde + NADP+ + TRNA (Glu) in the cytosol. Glutamyl-tRNA reductase (EC 1.2.1.70), encoded by WP_065016115.1.
- L-Glutamate 1-semialdehyde <=> 5-Amino-4-oxopentanoate in the cytosol. Glutamate-1-semialdehyde aminotransferase (EC 5.4.3.8), encoded by WP_065016104.1.
- 2 5-Amino-4-oxopentanoate => H+ + 2 H2O + Porphobilinogen in the cytosol. Porphobilinogen synthase (EC 4.2.1.24), encoded by WP_082969570.1.
- H2O + 4 Porphobilinogen => Hydroxymethylbilane + 4 Ammonium in the cytosol. Hydroxymethylbilane synthase (EC 4.3.1.8), encoded by WP_065016142.1.
- Hydroxymethylbilane => H2O + Uroporphyrinogen III in the cytosol. Uroporphyrinogen-III synthase (EC 4.2.1.75), encoded by WP_065016114.1.
- 2 S-Adenosyl-L-methionine + Uroporphyrinogen III => 2 S-Adenosyl-L-homocysteine + Dihydrosirohydrochlorin + H+ in the cytosol. Uroporphyrinogen methyltransferase (EC 2.1.1.107), encoded by WP_065015785.1.
- Dihydrosirohydrochlorin + NAD+ => H+ + NADH + Sirohydrochlorin in the cytosol. Sirohydrochlorin dehydrogenase (NAD) (EC 1.3.1.76), encoded by WP_065015785.1.
- Fe2+ + Sirohydrochlorin => 3 H+ + Siroheme in the cytosol. Sirohydrochlorin ferrochelatase (EC 4.99.1.4), encoded by WP_065015785.1.
- Dihydrosirohydrochlorin + NAD+ => H+ + NADH + Sirohydrochlorin 2 in the cytosol. SHCHD3, encoded by WP_065015785.1.
- 4 H+ + Uroporphyrinogen III => 4 CO2 + Coproporphyrinogen III in the cytosol. Uroporphyrinogen decarboxylase (uroporphyrinogen III) (EC 4.1.1.37), encoded by WP_065014696.1.
- Coproporphyrinogen III + 2 H+ + O2 => 2 CO2 + 2 H2O + Protoporphyrinogen IX in the cytosol. Coproporphyrinogen oxidase (O2 required) (EC 1.3.3.3), encoded by WP_065015555.1.
- 1.5 O2 + Protoporphyrinogen IX => 3 H2O + Protoporphyrin in the cytosol. Protoporphyrinogen oxidase (aerobic) (EC 1.3.3.4), encoded by WP_065014432.1 or WP_065014714.1.
- Fe2+ + Protoporphyrin => 2 H+ + Protoheme in the cytosol. Ferrochelatase (EC 4.99.1.1), encoded by WP_065013893.1.
- L-Glutamate + 2-Oxo-3-hydroxy-4-phosphobutanoate <=> 2-Oxoglutarate + O-Phospho-4-hydroxy-L-threonine in the cytosol. O-Phospho-4-hydroxy-L-threonine:2-oxoglutarate aminotransferase (EC 2.6.1.52), encoded by WP_065013367.1.
- H2O + O-Phospho-4-hydroxy-L-threonine => 4-Hydroxy-L-threonine + Phosphate in the cytosol. 4-Hydroxy-L-threonine synthase (EC 4.2.3.1), encoded by WP_065014428.1.
- 4-Hydroxy-L-threonine + ATP => ADP + H+ + O-Phospho-4-hydroxy-L-threonine in the cytosol. 4-Hydroxy-L-threonine kinase (EC 2.7.1), no gene assigned.
- 2-Demethylmenaquinone 8 + S-Adenosyl-L-methionine => S-Adenosyl-L-homocysteine + H+ + Menaquinone 8 in the cytosol. S-adenosylmethione:2-demethylmenaquinone methyltransferase, encoded by WP_065012546.1 or WP_065012655.1.
- 5-Amino-6-(5'-phosphoribosylamino)uracil + H+ + NADPH => 5-Amino-6-(5'-phosphoribitylamino)uracil + NADP+ in the cytosol. 5-amino-6-(5-phosphoribosylamino)uracil reductase (EC 1.1.1.193), encoded by WP_065014701.1.
- 5-Amino-6-(5'-phosphoribitylamino)uracil + H2O => 4-(1-D-Ribitylamino)-5-aminouracil + Phosphate in the cytosol. Pyrimidine phosphatase (EC 3.1.3.-), no gene assigned.
- 4-(1-D-Ribitylamino)-5-aminouracil + 3,4-dihydroxy-2-butanone 4-phosphate => 6,7-Dimethyl-8-(1-D-ribityl)lumazine + 2 H2O + Phosphate in the cytosol. Riboflavin synthase (EC 2.5.1.78), encoded by WP_065013745.1 and WP_065013747.1.
- 2 6,7-Dimethyl-8-(1-D-ribityl)lumazine => 4-(1-D-Ribitylamino)-5-aminouracil + Riboflavin in the cytosol. Riboflavin synthase (EC 2.5.1.9), encoded by WP_065013745.1 and WP_065013747.1.
- ATP + Riboflavin => ADP + FMN + H+ in the cytosol. Riboflavin kinase (EC 2.7.1.26), encoded by WP_065016390.1.
- ATP + FMN + H+ => FAD + Diphosphate in the cytosol. FMN adenylyltransferase (EC 2.7.7.2), encoded by WP_065016390.1.
- FMN + H+ + NADH => Reduced FMN + NAD+ in the cytosol. FMN reductase (EC 1.5.1.42), encoded by WP_065013006.1 or WP_065013713.1.
- FMN + H+ + NADPH => Reduced FMN + NADP+ in the cytosol. FMN reductase (EC 1.5.1.39), encoded by WP_065013006.1.
- L-Aspartate + H+ => Beta-Alanine + CO2 in the cytosol. Aspartate 1-decarboxylase (EC 4.1.1.15), encoded by WP_065015134.1.
- Beta-Alanine + ATP + (R)-Pantoate => AMP + H+ + (R)-Pantothenate + Diphosphate in the cytosol. Pantothenate synthase (EC 6.3.2.1), encoded by WP_065015113.1.
- ATP + (R)-Pantothenate => D-4'-Phosphopantothenate + ADP + H+ in the cytosol. Pantothenate kinase (EC 2.7.1.33), encoded by WP_065014141.1 or WP_065015112.1.
- D-4'-Phosphopantothenate + CTP + L-Cysteine => N-((R)-4-Phosphopantothenoyl)-L-cysteine + CMP + H+ + Diphosphate in the cytosol. Phosphopantothenate-cysteine ligase (EC 6.3.2.5), encoded by WP_065013999.1.
- N-((R)-4-Phosphopantothenoyl)-L-cysteine + H+ => CO2 + Pantetheine 4'-phosphate in the cytosol. Phosphopantothenoylcysteine decarboxylase (EC 4.1.1.36), encoded by WP_065013999.1.
- ATP + H+ + Pantetheine 4'-phosphate => Dephospho-CoA + Diphosphate in the cytosol. Pantetheine-phosphate adenylyltransferase (EC 2.7.7.3), encoded by WP_065014336.1.
- ATP + Dephospho-CoA => ADP + CoA + H+ in the cytosol. Dephospho-CoA kinase (EC 2.7.1.24), encoded by WP_065013156.1.
- L-Aspartate + Ubiquinone-8 => H+ + Iminoaspartate + Ubiquinol-8 in the cytosol. L-aspartate oxidase, no gene assigned.
- Dihydroxyacetone phosphate + Iminoaspartate => 2 H2O + Phosphate + Quinolinate in the cytosol. Quinolinate synthase (EC 2.5.1.72), encoded by WP_065012824.1.
- 2 H+ + 5-Phospho-alpha-D-ribose 1-diphosphate + Quinolinate => CO2 + Nicotinate D-ribonucleotide + Diphosphate in the cytosol. Nicotinate-nucleotide diphosphorylase (carboxylating) (EC 2.4.2.19), encoded by WP_065012848.1.
- L-Aspartate + Fumarate => H+ + Iminoaspartate + Succinate in the cytosol. L-aspartate oxidase (EC 1.5.99), encoded by WP_065012823.1.
- L-Cysteine + Dethiobiotin => L-Alanine + Biotin + 2 H+ in the cytosol. Biotin synthase (ala-L producing), encoded by WP_065012829.1.
- Dethiobiotin + 2 Sulfur <=> Biotin + Hydrogen sulfide in the cytosol. Biotin synthase (EC 2.8.1.6), encoded by WP_065012829.1.
- ATP + Cobinamide + H+ <=> Adenosyl cobinamide + Inorganic triphosphate in the cytosol. Cobinamide adenyltransferase (EC 2.5.1.17), encoded by WP_065015786.1.
- ATP + Cob(I)alamin + H+ <=> Adenosylcobalamin + Inorganic triphosphate in the cytosol. Cob(I)alamin adenosyltransferase (EC 2.5.1.17), encoded by WP_065015786.1.
- ATP + Cobinamide + H2O => Adenosyl cobinamide + Phosphate + Diphosphate in the cytosol. Cobinamide adenyltransferase, no gene assigned.
- ATP + Cob(I)alamin + H2O => Adenosylcobalamin + Phosphate + Diphosphate in the cytosol. Cob(I)alamin adenosyltransferase (EC 2.5.1.17), no gene assigned.
- GTP + H2O => Cyclic pyranopterin monophosphate + Diphosphate in the cytosol. Cyclic pyranopterin monophosphate synthase (EC 4.1.99.18), encoded by (WP_065013273.1 and WP_065013278.1) or (WP_065013273.1 and WP_065014877.1).
- Cyclic pyranopterin monophosphate + Cu2+ + 2 MoaD Protein with thiocarboxylate => 5 H+ + 2 MoaD Protein with carboxylate + Molybdopterin in the cytosol. Molybdopterin synthase, no gene assigned.
- ATP + H+ + MoaD Protein with carboxylate => MoaD Protein with bound AMP + Diphosphate in the cytosol. Molybdopterin synthase sulfurylase, no gene assigned.
- IscS with bound sulfur + MoaD Protein with bound AMP + NADH => AMP + IscS sulfur acceptor protein + MoaD Protein with thiocarboxylate + NAD+ in the cytosol. MoaD sulfuration (nadh, assumed), no gene assigned.
- L-Cysteine + IscS sulfur acceptor protein => L-Alanine + IscS with bound sulfur in the cytosol. ISC Cysteine desulfuration, encoded by WP_065014280.1.
- ATP + H+ + Molybdopterin => Adenylated molybdopterin + Diphosphate in the cytosol. Molybdopterin adenylyltransferase (EC 2.7.7.75), encoded by WP_065013274.1.
- Molybdenum cofactor + Adenylated molybdopterin => AMP + Bis-molybdenum cofactor + Cu2+ in the cytosol. Bis-molybdenum cofactor synthase, encoded by WP_065013362.1 or WP_065014228.1.
- Bis-molybdenum cofactor + GTP + H+ => Bis-molybdopterin mono-guanine dinucleotide + Diphosphate in the cytosol. Bis-molybdopterin guanine dinucleotide synthase (single GDP), encoded by WP_082969512.1.
- Bis-molybdopterin mono-guanine dinucleotide + GTP + H+ => Bis-molybdopterin guanine dinucleotide + Diphosphate in the cytosol. Bis-molybdopterin guanine dinucleotide synthase, encoded by WP_082969512.1.
- 2 H+ + Molybdate + Adenylated molybdopterin => AMP + Cu2+ + H2O + Molybdenum cofactor in the cytosol. Molybdenum cofactor synthase, encoded by WP_065013362.1 or WP_065014228.1.
- D-Ribulose 5-phosphate => 3,4-dihydroxy-2-butanone 4-phosphate + Formate + H+ in the cytosol. 3,4-Dihydroxy-2-butanone-4-phosphate synthase (EC 4.1.99.12), no gene assigned.
- D-Erythrose 4-phosphate + H2O + NAD+ <=> 4-Phospho-D-erythronate + 2 H+ + NADH in the cytosol. Erythrose 4-phosphate dehydrogenase (EC 1.2.1.72), no gene assigned.
- 4-Phospho-D-erythronate + NAD+ <=> H+ + NADH + 2-Oxo-3-hydroxy-4-phosphobutanoate in the cytosol. Erythronate 4-phosphate (4per) dehydrogenase (EC 1.1.1.290), no gene assigned.
- FAD + H+ + NADH => FADH2 + NAD+ in the cytosol. FAD reductase (EC 1.5.1.45), encoded by WP_065012912.1.
- ATP + GDP => AMP + H+ + Guanosine 3',5'-bis(diphosphate) in the cytosol. GDP diphosphokinase (EC 2.7.6.5), no gene assigned.
- H2O + Guanosine 3',5'-bis(diphosphate) => GDP + Diphosphate in the cytosol. Guanosine-3',5'-bis(diphosphate) 3'-diphosphatase (EC 3.1.7.2), encoded by WP_065015394.1.
- GTP + H2O => 2-Amino-4-hydroxy-6-(erythro-1,2,3-trihydroxypropyl)dihydropteridine triphosphate + Formate + H+ in the cytosol. GTP cyclohydrolase I (EC 3.5.4.16), encoded by WP_065015119.1.
- 2-Amino-4-hydroxy-6-(erythro-1,2,3-trihydroxypropyl)dihydropteridine triphosphate + H2O => Dihydroneopterin monophosphate + H+ + Diphosphate in the cytosol. Dihydroneopterin triphosphate pyrophosphatase (EC 3.6.1.67), encoded by WP_065016568.1 or WP_065016611.1.
- Dihydroneopterin monophosphate + H2O => Dihydroneopterin + Phosphate in the cytosol. Dihydroneopterin monophosphate dephosphorylase (EC 3.6.1.-), encoded by WP_065016568.1 or WP_065016611.1 or WP_082969186.1.
- Dihydroneopterin <=> 6-hydroxymethyl dihydropterin + Glycolaldehyde in the cytosol. Dihydroneopterin aldolase reversible (EC 4.1.2.25), encoded by WP_065015118.1.
- 6-hydroxymethyl dihydropterin + ATP => 6-hydroxymethyl-dihydropterin pyrophosphate + AMP + H+ in the cytosol. 6-hydroxymethyl-dihydropterin pyrophosphokinase (EC 2.7.6.3), no gene assigned.
- ATP + GTP => AMP + Guanosine 3'-diphosphate 5'-triphosphate + H+ in the cytosol. GTP diphosphokinase (EC 2.7.6.5), encoded by WP_065014079.1.
- Guanosine 3'-diphosphate 5'-triphosphate + H2O => GTP + Diphosphate in the cytosol. Guanosine 3'-diphosphate 5'-triphosphate 3'-diphosphatase (EC 3.1.7.2), encoded by WP_065015394.1.
- 4-Amino-5-hydroxymethyl-2-methylpyrimidine + ATP => 4-Amino-2-methyl-5-phosphomethylpyrimidine + ADP + H+ in the cytosol. Hydroxymethylpyrimidine kinase (ATP) (EC 2.7.1.49), encoded by WP_065014199.1.
- 4-Amino-2-methyl-5-phosphomethylpyrimidine + ATP => 2-Methyl-4-amino-5-hydroxymethylpyrimidine diphosphate + ADP in the cytosol. Phosphomethylpyrimidine kinase (EC 2.7.4.7), encoded by WP_065014199.1.
- Chorismate <=> Isochorismate in the cytosol. Isochorismate synthase (EC 5.4.4.2), encoded by WP_065016615.1.
- 3-Methyl-2-oxobutanoate + H2O + 5,10-Methylenetetrahydrofolate => 2-Dehydropantoate + 5,6,7,8-Tetrahydrofolate in the cytosol. 3-methyl-2-oxobutanoate hydroxymethyltransferase (EC 2.1.2.11), encoded by WP_065014622.1.
- 2-Dehydropantoate + H+ + NADPH => NADP+ + (R)-Pantoate in the cytosol. 2-dehydropantoate 2-reductase (EC 1.1.1.169), encoded by WP_082969343.1.
- H2O + NAD+ => AMP + 2 H+ + NMN in the cytosol. NAD diphosphatase (EC 3.6.1.9), encoded by WP_065014284.1 or WP_065016595.1.
- ATP + H+ + NMN => NAD+ + Diphosphate in the cytosol. Nicotinamide-nucleotide adenylyltransferase (EC 2.7.7.18), no gene assigned.
- H2O + NMN => H+ + Nicotinamide + Alpha-D-Ribose 5-phosphate in the cytosol. NMN nucleosidase (EC 3.2.2.14), no gene assigned.
- H2O + Nicotinamide => Nicotinate + Ammonium in the cytosol. Nicotinamidase (EC 3.5.1.19), encoded by WP_065012509.1 or WP_065014733.1 or WP_065015920.1.
- ATP + H2O + Nicotinate + 5-Phospho-alpha-D-ribose 1-diphosphate => ADP + Nicotinate D-ribonucleotide + Phosphate + Diphosphate in the cytosol. Nicotinic acid mononucleotide pyrophosphorylase (EC 6.3.4.21), encoded by WP_082969577.1.
- ATP + NAD+ => ADP + H+ + NADP+ in the cytosol. NAD kinase (EC 2.7.1.23), encoded by WP_065013098.1.
- ATP + N Ribosylnicotinamide C11H15N2O5 => ADP + H+ + NMN in the cytosol. Ribosylnicotinamide kinase (EC 2.7.1.22), encoded by WP_065013698.1.

Subsystem: Cofactor and Prosthetic Group Biosynthesis